Organism: Tersicoccus phoenicis. Proteins placed by automatic annotation (unreviewed entries).

Member: pyridoxal 5'-phosphate synthase (glutamine hydrolyzing) (EC 4.3.3.6). Genes: pdxS (BKD30_07620, A0A1R1LB30)
  aldehydo-D-ribose 5-phosphate + D-glyceraldehyde 3-phosphate + L-glutamine = pyridoxal 5'-phosphate + L-glutamate + phosphate + 3 H2O + H(+) [RHEA:31507]
Member: pyridoxal 5'-phosphate synthase (glutamine hydrolyzing) (EC 4.3.3.6); glutaminase (EC 3.5.1.2). Genes: pdxT (BKD30_08700, A0A1R1LA28)
  aldehydo-D-ribose 5-phosphate + D-glyceraldehyde 3-phosphate + L-glutamine = pyridoxal 5'-phosphate + L-glutamate + phosphate + 3 H2O + H(+) [RHEA:31507]
  L-glutamine + H2O = L-glutamate + NH4(+) [RHEA:15889]

Pathway: pyridoxal 5'-phosphate biosynthesis (cofactor biosynthesis) in Tersicoccus phoenicis.
